EMBL GEMs Deinococcus reticulitermitis CGMCC 1 10218: genome-scale metabolic model of Deinococcus reticulitermitis CGMCC 1 10218
Built automatically with CarveMe from the RefSeq genome (Machado et al. 2018, PMID 30192979).

The model has 1544 reactions, 1100 metabolites and 712 genes. Metabolites by compartment: cytosol 786, periplasm 165, extracellular space 149.
The model file names no subsystems; reactions are grouped by the subsystem or pathway that their identifiers have in BiGG, VMH, KEGG or MetaCyc, so a group may be only a fragment of its pathway.

Subsystems (reactions, genes):
- Exchange and demand reactions: 150, 0
- Nucleotide Salvage Pathway: 113, 60
- Cell Envelope Biosynthesis: 109, 42
- Alternate Carbon Metabolism: 105, 78
- Glycerophospholipid metabolism: 100, 18
- Transport, Inner Membrane: 95, 48
- Cofactor and Prosthetic Group Biosynthesis: 94, 79
- Transport: 75, 54
- Membrane Lipid Metabolism: 50, 26
- Transport, Outer Membrane Porin: 45, 0
- Transport, extracellular: 34, 22
- Inorganic Ion Transport and Metabolism: 33, 20
- Reactions with no subsystem: 24, 13
- Murein Recycling: 23, 10
- Arginine and proline metabolism: 23, 28
- Purine and Pyrimidine Biosynthesis: 23, 19
- Glycolysis / Gluconeogenesis: 22, 32
- Tyrosine, Tryptophan, and Phenylalanine Metabolism: 21, 21
- Valine, leucine, and isoleucine metabolism: 19, 12
- Methionine Metabolism: 19, 17
- Citric Acid Cycle: 13, 19
- Histidine metabolism: 13, 14
- Pentose phosphate pathway: 13, 11
- Transport, Outer Membrane: 12, 0
- Cysteine Metabolism: 12, 15
- Amino acids and related molecules: 12, 9
- Folate Metabolism: 12, 10
- Nucleotides and nucleic acids: 10, 9
- Glycine and Serine Metabolism: 10, 11
- Threonine and Lysine Metabolism: 10, 12
- Murein Biosynthesis: 10, 4
- Vitamins and Cofactor Biosynthesis: 9, 9
- Oxidative Phosphorylation: 9, 13
- 4 hydroxyphenylacetate catabolism: 8, 6
- Aromatic Compounds Degradation, B Ketoadipate pathway: 8, 9
- Aromatic Compound degradation: 8, 2
- Pyruvate metabolism: 7, 8
- Amino Acid Metabolism: 7, 7
- Sulfur metabolism: 7, 4
- Nitrogen metabolism: 7, 5
- Fatty Acid Metabolism: 7, 1
- Anaplerotic Reactions: 7, 10
- PHAs Metabolism: 6, 1
- Galactose metabolism: 6, 3
- Lipids: 6, 5
- Lysine metabolism: 6, 4
- Pyrimidine metabolism: 6, 6
- Butanoate metabolism: 5, 4
- Alanine and Aspartate Metabolism: 5, 8
- Methylglyoxal Metabolism: 5, 8
- Valine, leucine and isoleucine degradation: 5, 4
- Purine metabolism: 4, 4
- Energy Metabolism: 4, 4
- Carbohydrates and related molecules: 4, 3
- Central Metabolism: 4, 6
- Glutamate metabolism: 4, 7
- Glyoxylate and dicarboxylate metabolism: 4, 4
- Fatty Acid Degradation: 3, 5
- Nucleotide Metabolism: 3, 3
- Glycerolipid metabolism: 3, 4
- Fatty acid activation: 3, 4
- Glycine, serine, alanine, and threonine metabolism: 3, 3
- Mannan Metabolism: 3, 1
- NAD Metabolism: 3, 2
- Propanoate metabolism: 2, 2
- Nucleotides: 2, 2
- TCA cycle: 2, 3
- 1 2 Propanediol Catabolism: 2, 0
- Glycine, serine and threonine metabolism: 2, 1
- Aromatic Compounds Degradation, Toluene Pathway: 2, 1
- Folate biosynthesis: 2, 3
- Riboflavin metabolism: 2, 1
- Fructose and mannose metabolism: 2, 1
- Tyrosine metabolism: 2, 2
- Sugar Metabolism: 2, 1
- Biomass and maintenance functions: 2, 2
- Gluconeogenesis: 2, 2
- Respiration: 2, 2
- ATP-driven transport: 2, 8
- Pentose and glucuronate interconversions: 2, 2
- Benzoate degradation: 1, 4
- Urea cycle and metabolism of amino groups: 1, 1
- Aminosugars metabolism: 1, 1
- Pyruvate Met: 1, 1
- IMP Biosynthesis: 1, 2
- Ubiquinone Biosynthesis: 1, 1
- Other Amino Acid Metabolism: 1, 1
- UTP/CTP de novo Synthesis: 1, 1
- Phosphate and sulfur: 1, 0
- Iron uptake and metabolism: 1, 0
- Membrane bioenergetics: 1, 1
- Calvin cycle/Pentose phosphate pathway: 1, 1
- Respiratory chain: 1, 0
- Citrate cycle (TCA cycle): 1, 1
- Channel-type facilitator: 1, 7
- Laminarine Metabolism: 1, 1
- Starch and sucrose metabolism: 1, 2
- Polyprenyl Metabolism: 1, 1
- Terpenoid backbone biosynthesis: 1, 1
- Other: 1, 0
- CoA Biosynthesis: 1, 1
- Vitamin B6 metabolism: 1, 2
- Secondary transporters: 1, 1
- Cofactor Metabolism: 1, 0
- Alanine, aspartate and glutamate metabolism: 1, 1
- Oxidoreduction of electron transfer metabolites: 1, 1
- Cofactor and Prosthetic Group Metabolism: 1, 4
- Tryptophan metabolism: 1, 3
- Aminosugar metabolism: 1, 1

Biomass reaction Biomass reaction: 0.000215957 10-Formyltetrahydrofolate + 0.497466 L-Alanine + 0.000215957 S-Adenosyl-L-methionine + 0.286451 L-Arginine + 0.233442 L-Asparagine + 0.233442 L-Aspartate + 52.4155 ATP + 0.00504062 Calcium + 0.00504062 Chloride + 0.000557809 Coenzyme A + 9.68419e-05 Co2+ + 0.129292 CTP + 0.000686609 Cu2+ + 0.0886878 L-Cysteine + 0.0253397 DATP + 0.0261638 DCTP + 0.0261638 DGTP + 0.0253397 DTTP + 0.000215957 Flavin adenine dinucleotide oxidized + 0.00650293 Fe2+ + 0.00756142 Fe3+ + 0.254849 L-Glutamine + 0.254849 L-Glutamate + 0.59329 Glycine + 0.208303 GTP + 47.0666 H2O + 0.0917461 L-Histidine + 0.281354 L-Isoleucine + 0.189029 Potassium + 0.436303 L-Leucine + 0.332324 L-Lysine + 0.148832 L-Methionine + 0.00840103 Magnesium + 0.000215957 5,10-Methylenetetrahydrofolate + 0.000669178 Mn2+ + 9.68419e-05 Menaquinol 8 + 0.00177318 Nicotinamide adenine dinucleotide + 0.000432883 Nicotinamide adenine dinucleotide phosphate + 0.179414 L-Phenylalanine + 0.214074 L-Proline + 0.000215957 Pyridoxal 5'-phosphate + 0.000215957 Riboflavin + 0.208977 L-Serine + 0.004201 Sulfate + 0.000215957 5,6,7,8-Tetrahydrofolate + 0.000215957 Thiamine diphosphate + 0.245675 L-Threonine + 0.0550478 L-Tryptophan + 0.133541 L-Tyrosine + 0.0968419 Undecaprenyl-diphospho-N-acetylmuramoyl-(N-acetylglucosamine)-L-ala-D-glu-meso-2,6-diaminopimeloyl-D-ala-D-ala + 0.139553 UTP + 0.409798 L-Valine + 0.000330231 Zinc => 52.2462 ADP + 52.2462 H+ + 52.242 Phosphate + 0.749462 Diphosphate